Organism: Brassica rapa
Source: MapMan bin assignment (PLAZA 5.0)

Genes assigned to this bin (5):
BraA02t06542Z, BraA06t24254Z, BraA07t29024Z, BraA07t31077Z, BraA09t39407Z

MapMan bin: Vesicle trafficking > post-Golgi trafficking > clathrin coated vesicle (CCV) machinery > CCV accessory factor activities > clathrin assembly protein (PICALM9)
Identifier: 22.3.1.8.5
Parent bin: Vesicle trafficking > post-Golgi trafficking > clathrin coated vesicle (CCV) machinery > CCV accessory factor activities
